UDP-N-acetyl-alpha-D-glucosamine biosynthesis in Mesorhizobium australicum WSM2073

Class: Nucleotide-sugar biosynthesis. Proteins placed by automatic annotation (unreviewed entries).

Sub-pathway: UDP-N-acetyl-alpha-D-glucosamine from N-acetyl-alpha-D-glucosamine 1-phosphate
Step 1 of 1: UDP-N-acetylglucosamine diphosphorylase (EC 2.7.7.23); glucosamine-1-phosphate N-acetyltransferase (EC 2.3.1.157). Genes: glmU (Mesau_03874, L0KNI8)
  N-acetyl-alpha-D-glucosamine 1-phosphate + UTP + H(+) = UDP-N-acetyl-alpha-D-glucosamine + diphosphate [RHEA:13509]
  alpha-D-glucosamine 1-phosphate + acetyl-CoA = N-acetyl-alpha-D-glucosamine 1-phosphate + CoA + H(+) [RHEA:13725]
